One subsystem of EMBL GEMs Moraxella macacae 0408225, a genome-scale metabolic model of Moraxella macacae 0408225: 5 reactions and 6 genes.
The model file names no subsystems; reactions are grouped by the subsystem or pathway that their identifiers have in BiGG, VMH, KEGG or MetaCyc, so a group may be only a fragment of its pathway.

- Isocitrate → Glyoxylate + Succinate in the cytosol. Isocitrate lyase (EC 4.1.3.1), encoded by WP_009766929.1.
- Acetyl-CoA + Glyoxylate + H2O → CoA + H+ + L-Malate in the cytosol. Malate synthase (EC 2.3.3.9), encoded by WP_009501265.1.
- L-Malate + NADP+ → CO2 + NADPH + Pyruvate in the cytosol. Malic enzyme (NADP) (EC 1.1.1.40), encoded by WP_009502026.1.
- H2O + Diphosphate → H+ + 2 Phosphate in the cytosol. Inorganic diphosphatase (EC 3.6.1.1), encoded by WP_009501515.1 or WP_009767023.1 or WP_009767592.1.
- H2O + Inorganic triphosphate → H+ + Phosphate + Diphosphate in the cytosol. Inorganic triphosphatase (EC 3.6.1.25), encoded by WP_009501515.1.

Genes: WP_009766929.1, WP_009501265.1, WP_009502026.1, WP_009501515.1, WP_009767023.1, WP_009767592.1

Subsystem: Anaplerotic Reactions